A KEGG organism pathway
Organism: Pseudomonas yamanorum (Prokaryotes > Bacteria > other Gammaproteobacteria > Pseudomonas)
Genes are placed on KEGG's reference pathway by orthology. The organism may not use every step.

Reactions:
Acetyl-CoA <=> Acetyl phosphate. Acetyl-CoA + Orthophosphate <=> CoA + Acetyl phosphate (R00230, EC 2.3.1.8). Catalysed by phosphate acetyltransferase: AK972_5003.
L-Cysteate => Taurine. L-Cysteate <=> Taurine + CO2 (R01682, EC 4.1.1.15). Catalysed by glutamate decarboxylase: AK972_2717.
L-Glutamate => 2-Oxoglutarate. L-Glutamate + NAD+ + H2O <=> 2-Oxoglutarate + Ammonia + NADH + H+ (R00243, EC 1.4.1.2). Catalysed by glutamate dehydrogenase: AK972_2408.
Taurine => 5-L-Glutamyl-taurine. (5-L-Glutamyl)-peptide + Taurine <=> Peptide + 5-L-Glutamyl-taurine (R01687, EC 2.3.2.2). Catalysed by gamma-glutamyltranspeptidase / glutathione hydrolase: AK972_2681, AK972_3771, AK972_5072.
Taurine => Aminoacetaldehyde + Sulfite. Taurine + 2-Oxoglutarate + Oxygen <=> Sulfite + Aminoacetaldehyde + Succinate + CO2 (R05320, EC 1.14.11.17). Catalysed by taurine dioxygenase: AK972_2130, AK972_5696.
3-Sulfino-L-alanine => Hypotaurine. 3-Sulfino-L-alanine <=> Hypotaurine + CO2 (R02466, EC 4.1.1.15). Catalysed by glutamate decarboxylase: AK972_2717.

Compounds on the reference map, across all species:
Pyruvate; Acetyl-CoA; L-Glutamate; 2-Oxoglutarate; Acetate; L-Alanine; Acetaldehyde; Sulfite; L-Cysteine; Acetyl phosphate; Taurine; L-Cysteate; Hypotaurine; Sulfoacetaldehyde; 3-Sulfino-L-alanine; Cysteamine; Taurocyamine; N-Phosphotaurocyamine; Taurocholate; 2-Hydroxyethanesulfonate; 5-L-Glutamyl-taurine; Aminoacetaldehyde; Sulfoacetate; Sulfoacetyl-CoA

This pathway is Taurine and hypotaurine metabolism - Pseudomonas yamanorum.
KEGG pathway pym00430
Class: Metabolism > Metabolism of other amino acids

Related pathways:
Cysteine and methionine metabolism; Cyanoamino acid metabolism; Glutathione metabolism; Pyruvate metabolism; Sulfur metabolism
